Organism: Marchantia polymorpha
Source: MapMan bin assignment (MapMan store resource 538)

Genes assigned to this bin (2):
- mapoly0065s0028
- yp_009479672.1

MapMan bin: Protein biosynthesis > organelle machinery > plastidial ribosome biogenesis > small ribosomal subunit proteome > component uS15c
Identifier: 17.6.2.3.15
Parent bin: Protein biosynthesis > organelle machinery > plastidial ribosome biogenesis > small ribosomal subunit proteome
